Organism: SAR86 cluster bacterium SAR86E. Proteins placed by automatic annotation (unreviewed entries).

Member: enoyl-[acyl-carrier-protein] reductase (NADH) (EC 1.3.1.9). Genes: B273_0350 (K6GK07)
  a 2,3-saturated acyl-[ACP] + NAD(+) = a (2E)-enoyl-[ACP] + NADH + H(+) [RHEA:10240]
Member: 3-oxoacyl-[acyl-carrier-protein] reductase (EC 1.1.1.100). Genes: fabG (B273_0179, K6GJH1)
  a (3R)-hydroxyacyl-[ACP] + NADP(+) = a 3-oxoacyl-[ACP] + NADPH + H(+) [RHEA:17397]
Member: beta-ketoacyl-[acyl-carrier-protein] synthase I (EC 2.3.1.41). Genes: B273_1187 (K6H134)
  a fatty acyl-[ACP] + malonyl-[ACP] + H(+) = a 3-oxoacyl-[ACP] + holo-[ACP] + CO2 [RHEA:22836]
  (3Z)-decenoyl-[ACP] + malonyl-[ACP] + H(+) = 3-oxo-(5Z)-dodecenoyl-[ACP] + holo-[ACP] + CO2 [RHEA:54940]
Member: beta-ketoacyl-[acyl-carrier-protein] synthase I (EC 2.3.1.41); beta-ketoacyl-[acyl-carrier-protein] synthase II (EC 2.3.1.179). Genes: fabF (B273_0177, K6H370)
  a fatty acyl-[ACP] + malonyl-[ACP] + H(+) = a 3-oxoacyl-[ACP] + holo-[ACP] + CO2 [RHEA:22836]
  (9Z)-hexadecenoyl-[ACP] + malonyl-[ACP] + H(+) = 3-oxo-(11Z)-octadecenoyl-[ACP] + holo-[ACP] + CO2 [RHEA:55040]
Other members. Genes: accB (B273_1093, K6FDS6), fabA (B273_1188, K6G4W5), acpP (B273_0178, K6GJR6)

Pathway: fatty acid biosynthesis (lipid metabolism) in SAR86 cluster bacterium SAR86E.
